SNARE interactions in vesicular transport - Microcebus murinus (gray mouse lemur)
KEGG pathway mmur04130
Organism: Microcebus murinus (gray mouse lemur) (Eukaryotes > Animals > Mammals > Primates)
Derived from the reference map by orthology, which does not show that the pathway is active here.
Class: Genetic Information Processing > Folding, sorting and degradation

## Interactions and regulation (reference wiring, genes placed by orthology)
- Key: -> activation, -| inhibition, => induced expression, =| repressed expression, --- binding, -+- dissociation, ..> indirect effect, -/- lost interaction, ... state change.
- VAMP1/VAMP2/VAMP3 -> the complex of SNAP23 + STX1A group (STX1A, STX3, STX1B, STX2, STX4)
- VAMP4 -> the complex of SNAP23 + STX1A group
- VAMP4 -> the complex of STX16 + STX6 + VTI1A/VTI1B
- YKT6 -> the complex of VTI1A/VTI1B + STX8 + STX7
- BET1/BET1L -> the complex of SEC22B + GOSR2 + STX5
- SEC22B -> the complex of BNIP1 + USE1 + STX18

## Genes
- STX1A (105858842): syntaxin-1A isoform X1 [K04560]
- STX3 (105868737): syntaxin-3 isoform X1 [K08486]
- STX1B (105871053): syntaxin-1B [K08486]
- STX2 (105872758): syntaxin-2 isoform X2 [K08486]
- STX11 (105867055): syntaxin-11 isoform X1 [K08487]
- STX19 (105869293): syntaxin-19 isoform X1 [K08487]
- STX7 (105855557): syntaxin-7 [K08488]
- STX16 (105874523): syntaxin-16 isoform X1 [K08489]
- STX5 (105878574): syntaxin-5 isoform X1 [K08490]
- STX17 (105873774): syntaxin-17 [K08491]
- STX18 (105857371): syntaxin-18 isoform X1 [K08492]
- VTI1A (105875123): vesicle transport through interaction with t-SNAREs homolog 1A isoform X1 [K08493]
- VTI1B (105880250): vesicle transport through interaction with t-SNAREs homolog 1B [K08493]
- GOSR1 (105857948): Golgi SNAP receptor complex member 1 isoform X1 [K08495]
- GOSR2 (105883606): Golgi SNAP receptor complex member 2 isoform X1 [K08496]
- BNIP1 (105871867): vesicle transport protein SEC20 isoform X1 [K08497]
- STX6 (105854820): syntaxin-6 [K08498]
- STX8 (105869442): syntaxin-8 isoform X1 [K08501]
- BET1 (105867289): LOW QUALITY PROTEIN: BET1 homolog [K08504]
- BET1L (105874081): BET1-like protein [K08504]
- USE1 (105866273): vesicle transport protein USE1 [K08507]
- SNAP23 (105872504): synaptosomal-associated protein 23 isoform X1 [K08508]
- SNAP29 (105877779): synaptosomal-associated protein 29 [K08509]
- VAMP1 (105869069): vesicle-associated membrane protein 1 isoform X1 [K08510]
- 105860870: vesicle-associated membrane protein 8-like [K08512]
- VAMP8 (105876593): vesicle-associated membrane protein 8 [K08512]
- VAMP4 (105871681): vesicle-associated membrane protein 4 [K08513]
- VAMP5 (105876596): vesicle-associated membrane protein 5 isoform X1 [K08514]
- VAMP7 (105861465): vesicle-associated membrane protein 7 isoform X1 [K08515]
- YKT6 (105858408): synaptobrevin homolog YKT6 [K08516]
- SEC22B (105869799): vesicle-trafficking protein SEC22b [K08517]
- STX4 (105871050): syntaxin-4 isoform X1 [K13502]
- VAMP2 (105877239): vesicle-associated membrane protein 2 [K13504]
- VAMP3 (105886096): vesicle-associated membrane protein 3 [K13505]
